Organism: Pseudoclavibacter chungangensis. Proteins placed by automatic annotation (unreviewed entries).

Sub-pathway: L-homocysteine from S-adenosyl-L-homocysteine
Step 1 of 1: adenosylhomocysteinase (EC 3.13.2.1). Genes: ahcY (F8O01_06085, A0A7J5C006)
  S-adenosyl-L-homocysteine + H2O = L-homocysteine + adenosine [RHEA:21708]

Pathway: L-homocysteine biosynthesis (amino-acid biosynthesis) in Pseudoclavibacter chungangensis.
